Protoheme biosynthesis in Latimeria chalumnae

Class: Porphyrin-containing compound metabolism. Proteins placed by automatic annotation (unreviewed entries).

Other members. Genes: ENSLACG00000016819.1 (H3BB46)
